MapMan bin: Chromatin organisation > post-translational histone modification > PRC1 bifunctional histone ubiquitination and methylation reader complex > associated factors > regulatory protein (VAL)
Species: Cucumis sativus
Database: MapMan bin assignment (MapMan store resource 536)
Identifier: 12.3.4.2.3
Parent bin: Chromatin organisation > post-translational histone modification > PRC1 bifunctional histone ubiquitination and methylation reader complex > associated factors

Genes assigned to this bin (3):
- csav3_6g049860
- csav3_3g033070
- csav3_1g004780
